L-lysine degradation via saccharopine pathway in Schizosaccharomyces octosporus yFS286

Class: Amino-acid degradation. Proteins placed by automatic annotation (unreviewed entries).

Other members. Genes: SOCG_00155 (S9PTB7)
